Molybdopterin biosynthesis in Gimesia benthica

Class: Cofactor biosynthesis. Proteins placed by automatic annotation (unreviewed entries).

Member: molybdopterin adenylyltransferase (EC 2.7.7.75). Genes: F1728_26835 (A0A6I6ALS4)
  molybdopterin + ATP + H(+) = adenylyl-molybdopterin + diphosphate [RHEA:31331]
Member: molybdopterin molybdotransferase (EC 2.10.1.1). Genes: F1728_14715 (A0A6I6ACI9)
  adenylyl-molybdopterin + molybdate = Mo-molybdopterin + AMP + H(+) [RHEA:35047]
Member: GTP 3',8-cyclase (EC 4.1.99.22). Genes: moaA (F1728_17705, A0A6I6ADG5)
  GTP + AH2 + S-adenosyl-L-methionine = (8S)-3',8-cyclo-7,8-dihydroguanosine 5'-triphosphate + 5'-deoxyadenosine + L-methionine + A + H(+) [RHEA:49576]
Member: cyclic pyranopterin monophosphate synthase (EC 4.6.1.17). Genes: moaC (F1728_10355, A0A6I6AAB8)
  (8S)-3',8-cyclo-7,8-dihydroguanosine 5'-triphosphate = cyclic pyranopterin phosphate + diphosphate [RHEA:49580]
Other members. Genes: F1728_17695 (A0A6I6AH22)
